Organism: Psychrobacillus psychrotolerans. Proteins placed by automatic annotation (unreviewed entries).

Member: D-alanine--D-alanine ligase (EC 6.3.2.4). Genes: ddl (SAMN05421670_2879, A0A1I5ZQ18)
  2 D-alanine + ATP = D-alanyl-D-alanine + ADP + phosphate + H(+) [RHEA:11224]
Member: UDP-N-acetylmuramate dehydrogenase (EC 1.3.1.98). Genes: murB (SAMN05421670_2842, A0A1I5ZNU2)
  UDP-N-acetyl-alpha-D-muramate + NADP(+) = UDP-N-acetyl-3-O-(1-carboxyvinyl)-alpha-D-glucosamine + NADPH + H(+) [RHEA:12248]
Member: glutamate racemase (EC 5.1.1.3). Genes: murI (SAMN05421670_2229, A0A1I5YSW7)
  L-glutamate = D-glutamate [RHEA:12813]
Member: UDP-N-acetylmuramoyl-L-alanine--D-glutamate ligase (EC 6.3.2.9). Genes: murD (SAMN05421670_1321, A0A1I5WK85)
  UDP-N-acetyl-alpha-D-muramoyl-L-alanine + D-glutamate + ATP = UDP-N-acetyl-alpha-D-muramoyl-L-alanyl-D-glutamate + ADP + phosphate + H(+) [RHEA:16429]
Member: UDP-N-acetylglucosamine 1-carboxyvinyltransferase (EC 2.5.1.7). Genes: murA (SAMN05421670_1495, A0A1I5XGJ3), murA (SAMN05421670_0388, A0A1I6BDF4)
  phosphoenolpyruvate + UDP-N-acetyl-alpha-D-glucosamine = UDP-N-acetyl-3-O-(1-carboxyvinyl)-alpha-D-glucosamine + phosphate [RHEA:18681]
Member: UDP-N-acetylmuramate--L-alanine ligase (EC 6.3.2.8). Genes: murC (SAMN05421670_2092, A0A1I5YLW9)
  UDP-N-acetyl-alpha-D-muramate + L-alanine + ATP = UDP-N-acetyl-alpha-D-muramoyl-L-alanine + ADP + phosphate + H(+) [RHEA:23372]
Member: UDP-N-acetylmuramoyl-tripeptide--D-alanyl-D-alanine ligase (EC 6.3.2.10). Genes: murF (SAMN05421670_2880, A0A1I5ZPP1)
  D-alanyl-D-alanine + UDP-N-acetyl-alpha-D-muramoyl-L-alanyl-gamma-D-glutamyl-meso-2,6-diaminopimelate + ATP = UDP-N-acetyl-alpha-D-muramoyl-L-alanyl-gamma-D-glutamyl-meso-2,6-diaminopimeloyl-D-alanyl-D-alanine + ADP + phosphate + H(+) [RHEA:28374]
Member: phospho-N-acetylmuramoyl-pentapeptide-transferase (EC 2.7.8.13). Genes: mraY (SAMN05421670_1322, A0A1I5WKB7)
  UDP-N-acetyl-alpha-D-muramoyl-L-alanyl-gamma-D-glutamyl-meso-2,6-diaminopimeloyl-D-alanyl-D-alanine + di-trans,octa-cis-undecaprenyl phosphate = di-trans,octa-cis-undecaprenyl diphospho-N-acetyl-alpha-D-muramoyl-L-alanyl-D-glutamyl-meso-2,6-diaminopimeloyl-D-alanyl-D-alanine + UMP [RHEA:28386]
Member: undecaprenyldiphospho-muramoylpentapeptide beta-N-acetylglucosaminyltransferase (EC 2.4.1.227). Genes: murG (SAMN05421670_0786, A0A1I5VER6)
  di-trans,octa-cis-undecaprenyl diphospho-N-acetyl-alpha-D-muramoyl-L-alanyl-D-glutamyl-meso-2,6-diaminopimeloyl-D-alanyl-D-alanine + UDP-N-acetyl-alpha-D-glucosamine = di-trans,octa-cis-undecaprenyl diphospho-[N-acetyl-alpha-D-glucosaminyl-(1->4)]-N-acetyl-alpha-D-muramoyl-L-alanyl-D-glutamyl-meso-2,6-diaminopimeloyl-D-alanyl-D-alanine + UDP + H(+) [RHEA:31227]
Other members. Genes: SAMN05421670_0610 (A0A1I5UZV5), SAMN05421670_1324 (A0A1I5WKA8), SAMN05421670_1323 (A0A1I5WL10), SAMN05421670_1350 (A0A1I5WMT4), murJ (SAMN05421670_2410, A0A1I5Z5B1), SAMN05421670_3445 (A0A1I6ALG0), SAMN05421670_0029 (A0A1I6B007), SAMN05421670_0414 (A0A1I6BEC0)

Pathway: peptidoglycan biosynthesis (cell wall biogenesis) in Psychrobacillus psychrotolerans.
